Purine nucleoside salvage in Methylomusa anaerophila

Class: Purine metabolism. Proteins placed by automatic annotation (unreviewed entries).

Member: purine-nucleoside phosphorylase (EC 2.4.2.1). Genes: punA (MAMMFC1_00592, A0A348AFV4)
  a purine 2'-deoxy-D-ribonucleoside + phosphate = a purine nucleobase + 2-deoxy-alpha-D-ribose 1-phosphate [RHEA:36431]
